Protoheme biosynthesis in Pedococcus bigeumensis

Class: Porphyrin-containing compound metabolism. Proteins placed by automatic annotation (unreviewed entries).

Member: coproporphyrinogen III oxidase (coproporphyrin-forming) (EC 1.3.3.15). Genes: hemG (EAH86_07465, A0A502D0I3)
  coproporphyrinogen III + 3 O2 = coproporphyrin III + 3 H2O2 [RHEA:43436]
Member: coproporphyrin ferrochelatase (EC 4.99.1.9). Genes: cpfC (EAH86_07655, A0A502D0P0)
  Fe-coproporphyrin III + 2 H(+) = coproporphyrin III + Fe(2+) [RHEA:49572]
